Purine metabolism - Methanopyrus kandleri
KEGG pathway mka00230
Organism: Methanopyrus kandleri (Prokaryotes > Archaea > Methanobacteriota > Methanopyrus)
Genes are placed on KEGG's reference pathway by orthology. The organism may not use every step.
Class: Metabolism > Nucleotide metabolism

Adenine ribonucleotide biosynthesis, IMP => ADP,ATP (module M00049, complete in this genome):
1. IMP => N6-(1,2-Dicarboxyethyl)-AMP. GTP + IMP + L-Aspartate <=> GDP + Orthophosphate + N6-(1,2-Dicarboxyethyl)-AMP (R01135, EC 6.3.4.4). Catalysed by adenylosuccinate synthase: purA (MK0235).
2. N6-(1,2-Dicarboxyethyl)-AMP => AMP. N6-(1,2-Dicarboxyethyl)-AMP <=> Fumarate + AMP (R01083, EC 4.3.2.2). Catalysed by adenylosuccinate lyase: purB (MK1085).
3. AMP <=> ADP. ATP + AMP <=> 2 ADP (R00127, EC 2.7.4.3). Catalysed by adenylate kinase: adkA (MK0025); adenylate kinase: MK1060.
4. ADP <=> ATP. ATP + NDP <=> ADP + Nucleoside triphosphate (R00331, EC 2.7.4.6). Catalysed by nucleoside-diphosphate kinase: ndk (MK1591).

De novo purine biosynthesis, PRPP + glutamine => IMP (module M00048, partly present):
1. 5-Phospho-alpha-D-ribose 1-diphosphate + L-Glutamine => 5-Phosphoribosylamine. 5-Phosphoribosylamine + Diphosphate + L-Glutamate <=> L-Glutamine + 5-Phospho-alpha-D-ribose 1-diphosphate + H2O (R01072, EC 2.4.2.14). Catalysed by amidophosphoribosyltransferase: purF (MK1649).
2. 5-Phosphoribosylamine => 5'-Phosphoribosylglycinamide. ATP + 5-Phosphoribosylamine + Glycine <=> ADP + Orthophosphate + 5'-Phosphoribosylglycinamide (R04144, EC 6.3.4.13). Catalysed by phosphoribosylamine---glycine ligase: purD (MK1071).
3. 5'-Phosphoribosylglycinamide => 5'-Phosphoribosyl-N-formylglycinamide. Reaction R04325 or R06974. No gene is listed for this step.
4. 5'-Phosphoribosyl-N-formylglycinamide => 2-(Formamido)-N1-(5'-phosphoribosyl)acetamidine. ATP + 5'-Phosphoribosyl-N-formylglycinamide + L-Glutamine + H2O <=> ADP + Orthophosphate + 2-(Formamido)-N1-(5'-phosphoribosyl)acetamidine + L-Glutamate (R04463, EC 6.3.5.3). Catalysed by phosphoribosylformylglycinamidine synthase subunit PurS: purS (MK0791); phosphoribosylformylglycinamidine synthase subunit PurQ / glutaminase: purL_1 (MK0790); phosphoribosylformylglycinamidine synthase subunit PurL: purL_2 (MK0497).
5. 2-(Formamido)-N1-(5'-phosphoribosyl)acetamidine => Aminoimidazole ribotide. ATP + 2-(Formamido)-N1-(5'-phosphoribosyl)acetamidine <=> ADP + Orthophosphate + Aminoimidazole ribotide (R04208, EC 6.3.3.1). Catalysed by phosphoribosylformylglycinamidine cyclo-ligase: purM (MK1226).
6. Aminoimidazole ribotide => 5-Carboxyamino-1-(5-phospho-D-ribosyl)imidazole. Reaction R07404. No gene is listed for this step.
7. 5-Carboxyamino-1-(5-phospho-D-ribosyl)imidazole <=> 1-(5-Phospho-D-ribosyl)-5-amino-4-imidazolecarboxylate (R07405, EC 5.4.99.18). Catalysed by 5-(carboxyamino)imidazole ribonucleotide mutase: purE (MK1195).
8. 1-(5-Phospho-D-ribosyl)-5-amino-4-imidazolecarboxylate <=> 1-(5'-Phosphoribosyl)-5-amino-4-(N-succinocarboxamide)-imidazole. ATP + 1-(5-Phospho-D-ribosyl)-5-amino-4-imidazolecarboxylate + L-Aspartate <=> ADP + Orthophosphate + 1-(5'-Phosphoribosyl)-5-amino-4-(N-succinocarboxamide)-imidazole (R04591, EC 6.3.2.6). Catalysed by phosphoribosylaminoimidazole-succinocarboxamide synthase: purC (MK0792).
9. 1-(5'-Phosphoribosyl)-5-amino-4-(N-succinocarboxamide)-imidazole <=> 1-(5'-Phosphoribosyl)-5-amino-4-imidazolecarboxamide. 1-(5'-Phosphoribosyl)-5-amino-4-(N-succinocarboxamide)-imidazole <=> Fumarate + 1-(5'-Phosphoribosyl)-5-amino-4-imidazolecarboxamide (R04559, EC 4.3.2.2). Catalysed by adenylosuccinate lyase: purB.
10. 1-(5'-Phosphoribosyl)-5-amino-4-imidazolecarboxamide => 1-(5'-Phosphoribosyl)-5-formamido-4-imidazolecarboxamide. Formate + ATP + 1-(5'-Phosphoribosyl)-5-amino-4-imidazolecarboxamide <=> ADP + Orthophosphate + 1-(5'-Phosphoribosyl)-5-formamido-4-imidazolecarboxamide (R06975, EC 6.3.4.23). Catalysed by 5-formaminoimidazole-4-carboxamide-1-(beta)-D-ribofuranosyl 5'-monophosphate synthetase: MK0588.
11. 1-(5'-Phosphoribosyl)-5-formamido-4-imidazolecarboxamide <=> IMP. IMP + H2O <=> 1-(5'-Phosphoribosyl)-5-formamido-4-imidazolecarboxamide (R01127, EC 3.5.4.10). Catalysed by IMP cyclohydrolase: purO (MK0087).

Guanine ribonucleotide biosynthesis, IMP => GDP,GTP (module M00050, partly present):
1. IMP => Xanthosine 5'-phosphate. IMP + NAD+ + H2O <=> Xanthosine 5'-phosphate + NADH + H+ (R01130, EC 1.1.1.205). Catalysed by IMP dehydrogenase: guaB (MK1600).
2. Xanthosine 5'-phosphate => GMP. ATP + Xanthosine 5'-phosphate + Ammonia <=> AMP + Diphosphate + GMP (R01230, EC 6.3.5.2). Catalysed by GMP synthase (glutamine-hydrolysing): guaA_1 (MK0363), guaA_2 (MK0551). Alternatively: ATP + Xanthosine 5'-phosphate + L-Glutamine + H2O <=> AMP + Diphosphate + GMP + L-Glutamate (R01231, EC 6.3.5.2). Catalysed by GMP synthase (glutamine-hydrolysing): guaA_1, guaA_2.
3. GMP <=> GDP. Reaction R00332. No gene is listed for this step.
4. GDP <=> GTP. ATP + GDP <=> ADP + GTP (R00330, EC 2.7.4.6). Catalysed by nucleoside-diphosphate kinase: ndk.

Further reactions:
* IMP => Inosine. IMP + H2O <=> Inosine + Orthophosphate (R01126, EC 3.1.3.5). Catalysed by 5'/3'-nucleotidase: surE (MK0433).
* AMP => Adenosine. AMP + H2O <=> Adenosine + Orthophosphate (R00183, EC 3.1.3.5). Catalysed by 5'/3'-nucleotidase: surE.
* GMP => Guanosine. GMP + H2O <=> Guanosine + Orthophosphate (R01227, EC 3.1.3.5). Catalysed by 5'/3'-nucleotidase: surE.
* D-Ribose 5-phosphate => 5-Phospho-alpha-D-ribose 1-diphosphate. ATP + D-Ribose 5-phosphate <=> AMP + 5-Phospho-alpha-D-ribose 1-diphosphate (R01049, EC 2.7.6.1). Catalysed by ribose-phosphate pyrophosphokinase: prsA (MK1667).
* 1-(5'-Phosphoribosyl)-5-amino-4-imidazolecarboxamide <=> 5-Amino-4-imidazolecarboxyamide. 1-(5'-Phosphoribosyl)-5-amino-4-imidazolecarboxamide + Diphosphate <=> 5-Amino-4-imidazolecarboxyamide + 5-Phospho-alpha-D-ribose 1-diphosphate (R04378, EC 2.4.2.7). Catalysed by adenine phosphoribosyltransferase: MK0610.
* Adenine => Hypoxanthine. Adenine + H2O <=> Hypoxanthine + Ammonia (R01244, EC 3.5.4.2). Catalysed by adenine deaminase: adeC (MK0829).
* dAMP <=> dADP. ATP + dAMP <=> ADP + dADP (R01547, EC 2.7.4.3). Catalysed by adenylate kinase: adkA; adenylate kinase: MK1060.
* dADP <=> dATP. ATP + dADP <=> ADP + dATP (R01137, EC 2.7.4.6). Catalysed by nucleoside-diphosphate kinase: ndk.
* dAMP <=> Deoxyadenosine. dAMP + H2O <=> Deoxyadenosine + Orthophosphate (R02088, EC 3.1.3.5). Catalysed by 5'/3'-nucleotidase: surE.
* AMP <=> Adenine. AMP + Diphosphate <=> Adenine + 5-Phospho-alpha-D-ribose 1-diphosphate (R00190, EC 2.4.2.7). Catalysed by adenine phosphoribosyltransferase: MK0610.
* Xanthosine 5'-phosphate => Xanthosine. Xanthosine 5'-phosphate + H2O <=> Xanthosine + Orthophosphate (R02719, EC 3.1.3.5). Catalysed by 5'/3'-nucleotidase: surE.
* ATP => ADP. ATP + H2O <=> ADP + Orthophosphate (R00086, EC 3.6.1.15). Catalysed by nucleoside-triphosphatase: MK0827.
* ATP => 3',5'-Cyclic AMP. ATP <=> 3',5'-Cyclic AMP + Diphosphate (R00089, EC 4.6.1.1). Catalysed by adenylate cyclase, class 2: cyaB (MK0871).
* ATP => dATP. ATP + Formate <=> dATP + CO2 + H2O (R11634, EC 1.1.98.6). Catalysed by ribonucleoside-triphosphate reductase (formate): nrdD (MK0901).
* dGDP <=> dGTP. ATP + dGDP <=> ADP + dGTP (R01857, EC 2.7.4.6). Catalysed by nucleoside-diphosphate kinase: ndk.
* dGTP => dGMP. dGTP + H2O <=> dGMP + Diphosphate (R01855, EC 3.6.1.-). Catalysed by XTP/dITP diphosphohydrolase: MK1594.
* dGMP <=> Deoxyguanosine. dGMP + H2O <=> Deoxyguanosine + Orthophosphate (R01968, EC 3.1.3.5). Catalysed by 5'/3'-nucleotidase: surE.
* N6-Succino-2-amino-2'-deoxyadenylate => dZMP. N6-Succino-2-amino-2'-deoxyadenylate <=> dZMP + Fumarate (R12851, EC 4.3.2.2). Catalysed by adenylosuccinate lyase: purB.
* dZDP => dZTP. dZDP + ATP <=> dZTP + ADP (R12853, EC 2.7.4.6). Catalysed by nucleoside-diphosphate kinase: ndk.
* GTP => 3',5'-Cyclic GMP. GTP <=> 3',5'-Cyclic GMP + Diphosphate (R00434, EC 4.6.1.1). Catalysed by adenylate cyclase, class 2: cyaB.
* GTP => dGTP. GTP + Formate <=> dGTP + CO2 + H2O (R11633, EC 1.1.98.6). Catalysed by ribonucleoside-triphosphate reductase (formate): nrdD.
* ITP => IDP. ITP + H2O <=> IDP + Orthophosphate (R00719, EC 3.6.1.73). Catalysed by inosine/xanthosine triphosphatase: MK1503.
* IDP <=> ITP. ATP + IDP <=> ADP + ITP (R00722, EC 2.7.4.6). Catalysed by nucleoside-diphosphate kinase: ndk.
* ITP => IMP. ITP + H2O <=> IMP + Diphosphate (R00720, EC 3.6.1.66). Catalysed by XTP/dITP diphosphohydrolase: MK1594.
* alpha-D-Ribose 1-phosphate <=> D-Ribose 5-phosphate (R01057, EC 5.4.2.2). Catalysed by phosphomannomutase / phosphoglucomutase: cpsG_2 (MK0920).
* XTP => Xanthosine 5'-phosphate. XTP + H2O <=> Xanthosine 5'-phosphate + Diphosphate (R02720, EC 3.6.1.66). Catalysed by XTP/dITP diphosphohydrolase: MK1594.
* dIDP <=> dITP. ATP + dIDP <=> ADP + dITP (R03530, EC 2.7.4.6). Catalysed by nucleoside-diphosphate kinase: ndk.
* dITP => 2'-Deoxyinosine 5'-phosphate. dITP + H2O <=> 2'-Deoxyinosine 5'-phosphate + Diphosphate (R03531, EC 3.6.1.66). Catalysed by XTP/dITP diphosphohydrolase: MK1594.
* 3'-AMP => Adenosine. 3'-AMP + H2O <=> Adenosine + Orthophosphate (R01562, EC 3.1.3.6). Catalysed by 5'/3'-nucleotidase: surE.
* Guanosine 3'-phosphate => Guanosine. Guanosine 3'-phosphate + H2O <=> Guanosine + Orthophosphate (R02148, EC 3.1.3.6). Catalysed by 5'/3'-nucleotidase: surE.

Modules complete in this genome:
* Adenine ribonucleotide biosynthesis, IMP => ADP,ATP (M00049)
* PRPP biosynthesis, ribose-5P => PRPP (M00005)
